MapMan bin: Amino acid metabolism > degradation > cysteine > sulfur dioxygenase
Species: Lolium perenne
Database: MapMan bin assignment (PLAZA 5.0)
Identifier: 4.2.6.2
Parent bin: Amino acid metabolism > degradation > cysteine

Genes assigned to this bin (1):
- V3.Lp_chr3_0G14418
